# Coenzyme metabolism > iron-sulfur cluster assembly machinery > plastidial SUF system

Organism: Marchantia polymorpha
Source: MapMan bin assignment (MapMan store resource 538)

Coenzyme metabolism > iron-sulfur cluster assembly machinery > plastidial SUF system > assembly phase (8):
mapoly0001s0103 mapoly0006s0309 mapoly0010s0063 mapoly0043s0049 mapoly0051s0029 mapoly0065s0083 mapoly0097s0089 mapoly0102s0027

Coenzyme metabolism > iron-sulfur cluster assembly machinery > plastidial SUF system > transfer phase (5):
- mapoly0019s0107
- mapoly0190s0016
- mapoly0063s0067
- mapoly0100s0060
- mapoly0039s0108

Coenzyme metabolism > iron-sulfur cluster assembly machinery > plastidial SUF system > export machinery (1):
mapoly0132s0038

Identifier: 7.11.1
Parent bin: Coenzyme metabolism > iron-sulfur cluster assembly machinery
Child terms with annotated genes: Coenzyme metabolism > iron-sulfur cluster assembly machinery > plastidial SUF system > assembly phase (8); Coenzyme metabolism > iron-sulfur cluster assembly machinery > plastidial SUF system > transfer phase (5); Coenzyme metabolism > iron-sulfur cluster assembly machinery > plastidial SUF system > export machinery (1)
